Oxidative Phosphorylation in Vibrio toranzoniae CECT 7225
Subsystem of EMBL GEMs Vibrio toranzoniae CECT 7225, a genome-scale metabolic model of Vibrio toranzoniae CECT 7225. It holds 32 reactions and 46 genes.
The model file names no subsystems; reactions are grouped by the subsystem or pathway that their identifiers have in BiGG, VMH, KEGG or MetaCyc, so a group may be only a fragment of its pathway.

1. Cytochrome oxidase bd (ubiquinol-8: 2 protons) (CYTBD)
   2 H+ [cytosol] + 0.5 O2 [cytosol] + Ubiquinol-8 [cytosol] -> H2O [cytosol] + Ubiquinone-8 [cytosol] + 2 H+ [extracellular space]
   Genes: cydA [WP_017055063_1] and cydB [WP_060467420_1]

2. Cytochrome oxidase bd (ubiquinol-8: 2 protons) (periplasm) (CYTBDpp)
   2 H+ [cytosol] + 0.5 O2 [cytosol] + Ubiquinol-8 [cytosol] -> H2O [cytosol] + Ubiquinone-8 [cytosol] + 2 H+ [periplasm]
   Genes: (cydA [WP_017055063_1] and cydB [WP_060467420_1]) or (cydB [WP_060467420_1] and WP_082710330.1)

3. Cytochrome oxidase bo3 (ubiquinol-8: 4 protons) (periplasm) (CYTBO3_4pp)
   4 H+ [cytosol] + 0.5 O2 [cytosol] + Ubiquinol-8 [cytosol] -> H2O [cytosol] + Ubiquinone-8 [cytosol] + 4 H+ [periplasm]
   Genes: cyoD [WP_010439794_1] and cyoB [WP_060468078_1] and WP_080967339.1 and cyoA [WP_082710335_1]

4. Glycerol-3-phosphate dehydrogenase (ubiquinone-8) (G3PD5)
   Glycerol 3-phosphate + Ubiquinone-8 -> Dihydroxyacetone phosphate + Ubiquinol-8  (cytosol)
   Genes: glpD [WP_060469220_1]

5. Glucose dehydrogenase (ubiquinone-8 as acceptor) (periplasm) (GLCDpp)
   Ubiquinone-8 [cytosol] + D-Glucose [periplasm] + H2O [periplasm] -> Ubiquinol-8 [cytosol] + D-Gluconate [periplasm] + H+ [periplasm]
   Genes: OCU50_RS20470 [WP_060469586_1]

6. L-Lactate dehydrogenase (ubiquinone) (L_LACD2), EC 1.1.2.3
   L-Lactate + Ubiquinone-8 -> Pyruvate + Ubiquinol-8  (cytosol)
   Genes: lldD [WP_060469038_1]

7. NADH dehydrogenase (ubiquinone-8 ) (NADH5)
   H+ + NADH + Ubiquinone-8 -> NAD+ + Ubiquinol-8  (cytosol)
   Genes: OCU50_RS09160 [WP_060468063_1]

8. NADPH Quinone Reductase (Ubiquinone-8) (NADPHQR2)
   H+ + NADPH + Ubiquinone-8 -> NADP+ + Ubiquinol-8  (cytosol)
   Genes: OCU50_RS11790 [WP_060468593_1]

9. NAD transhydrogenase (NADTRHD), EC 1.6.1.3
   NAD+ + NADPH -> NADH + NADP+  (cytosol)
   Genes: sthA [WP_060468822_1] or (pntA [WP_060466746_1] and pntB [WP_060466747_1])

10. Nitrite Reductase (NADH) (NTRIR2x), EC 1.7.1.4
   5 H+ + 3 NADH + Nitrite -> 2 H2O + 3 NAD+ + Ammonium  (cytosol)
   Genes: (nirD [WP_017082504_1] and nirB [WP_060466699_1]) or (nirD [WP_017082504_1] and nirB [WP_060469572_1]) or (nirB [WP_060466699_1] and nirD [WP_060466700_1])

11. Succinate dehyrdogenase (SUCD4)
   FADH2 + Ubiquinone-8 -> FAD + Ubiquinol-8  (cytosol)
   Genes: sdhD [WP_017056406_1] and OCU50_RS03915 [WP_017056408_1] and sdhC [WP_019820486_1] and sdhA [WP_060468257_1]

12. Tetrathionate Dehydrogenase ubiquinone 8  periplasm (TETDHpp3)
   Ubiquinol-8 [cytosol] + Tetrathionate [periplasm] -> Ubiquinone-8 [cytosol] + 2 H+ [periplasm] + 2 Thiosulfate [periplasm]

13. NAD(P) transhydrogenase (THD2), EC 1.6.1.1
   NADH [cytosol] + NADP+ [cytosol] + 2 H+ [extracellular space] -> 2 H+ [cytosol] + NAD+ [cytosol] + NADPH [cytosol]
   Genes: pntA [WP_060466746_1] and pntB [WP_060466747_1]

14. NAD(P) transhydrogenase (periplasm) (THD2pp), EC 1.6.1.1
   NADH [cytosol] + NADP+ [cytosol] + 2 H+ [periplasm] -> 2 H+ [cytosol] + NAD+ [cytosol] + NADPH [cytosol]
   Genes: pntA [WP_060466746_1] and pntB [WP_060466747_1]

15. Thioredoxin reductase (NADPH) (TRDR), EC 1.8.1.9
   H+ + NADPH + Oxidized thioredoxin -> NADP+ + Reduced thioredoxin  (cytosol)
   Genes: trxC [WP_060466724_1] or trxB [WP_060467512_1] or ahpF [WP_060468088_1] or OCU50_RS19685 [WP_060469363_1] or (trxA [WP_010440700_1] and trxB [WP_060467512_1]) or (trxC [WP_060466724_1] and trxB [WP_060467512_1])

16. CYO1b
   0.5 O2 + 2 Ferrocytochrome c C42H53FeN8O6S2 -> H2O + 2 Ferricytochrome c  (cytosol)
   Genes: (OCU50_RS06395 [WP_004742291_1] and ccoO [WP_017057247_1] and ccoP [WP_017057248_1] and WP_099049779.1) or (coxB [WP_060469488_1] and ctaD [WP_060469489_1] and OCU50_RS16680 [WP_060469490_1] and OCU50_RS16675 [WP_060469491_1])

17. CYO1 KT (CYO1_KT)
   2 H+ [cytosol] + Ubiquinol-8 [cytosol] + 2 Ferricytochrome c [cytosol] -> Ubiquinone-8 [cytosol] + 2 H+ [periplasm] + 2 Ferrocytochrome c C42H53FeN8O6S2 [cytosol]
   Genes: petA [WP_017056030_1] and OCU50_RS02095 [WP_017056031_1] and OCU50_RS02100 [WP_017056032_1]

18. Cytochrome oxidase bd (menaquinol-8: 2 protons) (periplasm) (CYTBD2pp)
   2 H+ [cytosol] + Menaquinol 8 [cytosol] + 0.5 O2 [cytosol] -> H2O [cytosol] + Menaquinone 8 [cytosol] + 2 H+ [periplasm]
   Genes: cydA [WP_017055063_1] and cydB [WP_060467420_1]

19. L-Lactate dehydrogenase (menaquinone) (L_LACD3), EC 1.1.2.3
   L-Lactate + Menaquinone 8 -> Menaquinol 8 + Pyruvate  (cytosol)
   Genes: lldD [WP_060469038_1]

20. Dimethyl sulfoxide reductase (Menaquinol 8) (DMSOR1e)
   Menaquinol 8 [cytosol] + Dimethyl sulfoxide [extracellular space] -> Menaquinone 8 [cytosol] + Dimethyl sulfide [extracellular space] + H2O [extracellular space]
   Genes: OCU50_RS08655 [WP_060467989_1] and OCU50_RS08660 [WP_060468145_1]

21. NADH dehydrogenase (menaquinone-8 & 0 protons) (NADH10)
   H+ + Menaquinone 8 + NADH -> Menaquinol 8 + NAD+  (cytosol)
   Genes: OCU50_RS09160 [WP_060468063_1] or wrbA [WP_060468305_1]

22. Dimethyl sulfoxide reductase (Menaquinol 8) (periplasm) (DMSOR1pp)
   Menaquinol 8 [cytosol] + Dimethyl sulfoxide [periplasm] -> Menaquinone 8 [cytosol] + Dimethyl sulfide [periplasm] + H2O [periplasm]
   Genes: OCU50_RS08655 [WP_060467989_1] and OCU50_RS08660 [WP_060468145_1]

23. NADPH Quinone Reductase (Menaquinone-8) (NADPHQR3)
   H+ + Menaquinone 8 + NADPH -> Menaquinol 8 + NADP+  (cytosol)
   Genes: wrbA [WP_060468305_1]

24. Trimethylamine N-oxide reductase (menaquinol 8) (TMAOR1e)
   Menaquinol 8 [cytosol] + H+ [extracellular space] + Trimethylamine N-oxide [extracellular space] -> Menaquinone 8 [cytosol] + H2O [extracellular space] + Trimethylamine [extracellular space]
   Genes: (OCU50_RS08655 [WP_060467989_1] and OCU50_RS08660 [WP_060468145_1]) or (torA [WP_060468017_1] and torC [WP_060468018_1])

25. Trimethylamine N-oxide reductase (menaquinol 8) (periplasm) (TMAOR1pp)
   Menaquinol 8 [cytosol] + H+ [periplasm] + Trimethylamine N-oxide [periplasm] -> Menaquinone 8 [cytosol] + H2O [periplasm] + Trimethylamine [periplasm]
   Genes: (OCU50_RS08655 [WP_060467989_1] and OCU50_RS08660 [WP_060468145_1]) or (torA [WP_060468017_1] and torC [WP_060468018_1])

26. Dimethyl sulfoxide reductase (Demethylmenaquinol 8) (DMSOR2e)
   2-Demethylmenaquinol 8 [cytosol] + Dimethyl sulfoxide [extracellular space] -> 2-Demethylmenaquinone 8 [cytosol] + Dimethyl sulfide [extracellular space] + H2O [extracellular space]
   Genes: OCU50_RS08655 [WP_060467989_1] and OCU50_RS08660 [WP_060468145_1]

27. NADH dehydrogenase (demethylmenaquinone-8 & 0 protons) (NADH9)
   2-Demethylmenaquinone 8 + H+ + NADH -> 2-Demethylmenaquinol 8 + NAD+  (cytosol)
   Genes: OCU50_RS09160 [WP_060468063_1]

28. Dimethyl sulfoxide reductase (Demethylmenaquinol 8) (periplasm) (DMSOR2pp)
   2-Demethylmenaquinol 8 [cytosol] + Dimethyl sulfoxide [periplasm] -> 2-Demethylmenaquinone 8 [cytosol] + Dimethyl sulfide [periplasm] + H2O [periplasm]
   Genes: OCU50_RS08655 [WP_060467989_1] and OCU50_RS08660 [WP_060468145_1]

29. Trimethylamine N-oxide reductase (demethylmenaquinol 8) (TMAOR2e)
   2-Demethylmenaquinol 8 [cytosol] + H+ [extracellular space] + Trimethylamine N-oxide [extracellular space] -> 2-Demethylmenaquinone 8 [cytosol] + H2O [extracellular space] + Trimethylamine [extracellular space]
   Genes: (OCU50_RS08655 [WP_060467989_1] and OCU50_RS08660 [WP_060468145_1]) or (torA [WP_060468017_1] and torC [WP_060468018_1])

30. Trimethylamine N-oxide reductase (demethylmenaquinol 8) (periplasm) (TMAOR2pp)
   2-Demethylmenaquinol 8 [cytosol] + H+ [periplasm] + Trimethylamine N-oxide [periplasm] -> 2-Demethylmenaquinone 8 [cytosol] + H2O [periplasm] + Trimethylamine [periplasm]
   Genes: (OCU50_RS08655 [WP_060467989_1] and OCU50_RS08660 [WP_060468145_1]) or (torA [WP_060468017_1] and torC [WP_060468018_1])

31. Fumarate reductase (FRD7)
   Fumarate + Ubiquinol-8 -> Ubiquinone-8 + Succinate  (cytosol)
   Genes: frdD [WP_017055381_1] and frdC [WP_060467021_1] and OCU50_RS01140 [WP_060467022_1] and frdA [WP_060467023_1]

32. Succinate dehydrogenase (irreversible) (SUCDi)
   Ubiquinone-8 + Succinate -> Fumarate + Ubiquinol-8  (cytosol)
   Genes: sdhD [WP_017056406_1] and OCU50_RS03915 [WP_017056408_1] and sdhC [WP_019820486_1] and sdhA [WP_060468257_1]

Genes: OCU50_RS06395, ccoO, ccoP, WP_099049779.1, coxB, ctaD, OCU50_RS16680, OCU50_RS16675, petA, OCU50_RS02095, OCU50_RS02100, cydA, cydB, WP_082710330.1, cyoD, cyoB, WP_080967339.1, cyoA, OCU50_RS08655, OCU50_RS08660, frdD, frdC, OCU50_RS01140, frdA, glpD, OCU50_RS20470, lldD, OCU50_RS09160, wrbA, OCU50_RS11790, sthA, pntA, pntB, nirD, nirB, sdhD, OCU50_RS03915, sdhC, sdhA, torA, torC, trxC, trxB, ahpF, OCU50_RS19685, trxA